Polypeptide chain elongation in Candidatus Accumulibacter adjunctus

Class: Protein biosynthesis. Proteins placed by automatic annotation (unreviewed entries).

Other members. Genes: efp (AW08_00945, A0A011MFN9)
